S-adenosyl-L-methionine biosynthesis in Solihabitans fulvus

Class: Amino-acid biosynthesis. Proteins placed by automatic annotation (unreviewed entries).

Sub-pathway: S-adenosyl-L-methionine from L-methionine
Step 1 of 1: methionine adenosyltransferase (EC 2.5.1.6). Genes: metK (F0L68_34340, A0A5B2WQP4)
  L-methionine + ATP + H2O = S-adenosyl-L-methionine + phosphate + diphosphate [RHEA:21080]
